A KEGG organism pathway
Organism: Janthinobacterium aestuarii (Prokaryotes > Bacteria > Betaproteobacteria > Janthinobacterium)
The steps and any description are KEGG's general ones. This genome's genes are matched to them by orthology.
Only part of this genome's gene assignments is listed here.

Reactions
- Sulfate => Adenylyl sulfate. ATP + Sulfate <=> Diphosphate + Adenylyl sulfate (R00529, EC 2.7.7.4). Catalysed by sulfate adenylyltransferase subunit 1: OPV09_08795.
- Pyruvate + L-Aspartate 4-semialdehyde => (2S,4S)-4-Hydroxy-2,3,4,5-tetrahydrodipicolinate. L-Aspartate 4-semialdehyde + Pyruvate <=> (2S,4S)-4-Hydroxy-2,3,4,5-tetrahydrodipicolinate + H2O (R10147, EC 4.3.3.7). Catalysed by 4-hydroxy-tetrahydrodipicolinate synthase: dapA (OPV09_22865), dapA (OPV09_26045).
- (2S,4S)-4-Hydroxy-2,3,4,5-tetrahydrodipicolinate => 2,3,4,5-Tetrahydrodipicolinate. 2,3,4,5-Tetrahydrodipicolinate + NAD+ + H2O <=> (2S,4S)-4-Hydroxy-2,3,4,5-tetrahydrodipicolinate + NADH + H+ (R04198, EC 1.17.1.8). Catalysed by 4-hydroxy-tetrahydrodipicolinate reductase: dapB (OPV09_27605).
- (2S,4S)-4-Hydroxy-2,3,4,5-tetrahydrodipicolinate => 2,3,4,5-Tetrahydrodipicolinate. 2,3,4,5-Tetrahydrodipicolinate + NADP+ + H2O <=> (2S,4S)-4-Hydroxy-2,3,4,5-tetrahydrodipicolinate + NADPH + H+ (R04199, EC 1.17.1.8). Catalysed by 4-hydroxy-tetrahydrodipicolinate reductase: dapB.

Other genes on the map
- asd (OPV09_22550): aspartate-semialdehyde dehydrogenase [K00133; EC 1.2.1.11]

This pathway is Monobactam biosynthesis - Janthinobacterium aestuarii.
KEGG pathway jae00261
Class: Metabolism > Biosynthesis of other secondary metabolites

Monobactams are beta-lactam antibiotics containing a monocyclic beta-lactam nucleus, which is structurally different from penicillin and cephalosporin core structures with another fused ring. This diagram shows biosynthesis of nocardicin A, a naturally occurring monobactam, via the pentapeptide formed by condensation of L-4-hydroxyphenylglycine (L-pHPG), L-arginine and L-serine. Other naturally occurring monobactams are also shown but the biosynthetic pathway is not yet fully characterized. Sulfazecin and other 3-aminomonobactamic acid derivatives are derived from serine or threonine, and tabtoxinine-beta-lactam is a phytotoxin. Aztreonam, a synthetic monobactam originally isolated as SQ 26,180 from Chromobacterium violaceum, is the first clinically used monobactam.
